Organism: Xenopus tropicalis

Receptors in cell-cell communication lists:
lrp1: listed by ConnectomeDB2025; inferred from the human pair; PMID 10514495, 32694578

Ligand: mmp13l